# Carbohydrate metabolism > starch metabolism > degradation > sugar translocation

Organism: Eucalyptus grandis
Source: MapMan bin assignment (PLAZA 5.0)

Carbohydrate metabolism > starch metabolism > degradation > sugar translocation > maltose transporter (MEX) (1):
LOC104450621

Carbohydrate metabolism > starch metabolism > degradation > sugar translocation > glucose transporter (GlcT) (1):
- LOC104449443 (plastidic glucose transporter 4)

Identifier: 3.2.3.4
Parent bin: Carbohydrate metabolism > starch metabolism > degradation
Child terms with annotated genes: Carbohydrate metabolism > starch metabolism > degradation > sugar translocation > maltose transporter (MEX) (1); Carbohydrate metabolism > starch metabolism > degradation > sugar translocation > glucose transporter (GlcT) (1)
